Organism: Gossypium hirsutum
Source: MapMan bin assignment (PLAZA 5.0)

Genes assigned to this bin (4):
Gohir.D11G221600, Gohir.A11G201300, Gohir.A02G143100, Gohir.D03G037250

MapMan bin: Protein biosynthesis > organelle machinery > mitochondrial ribosome > large ribosomal subunit proteome > component mtRPL23
Identifier: 17.7.1.1.22
Parent bin: Protein biosynthesis > organelle machinery > mitochondrial ribosome > large ribosomal subunit proteome
